Pathway: Neuroactive ligand-receptor interaction - Mugil cephalus (flathead mullet)
KEGG pathway mcep04080
Organism: Mugil cephalus (flathead mullet) (Eukaryotes > Animals > Fishes > other Teleostei)
Genes are placed on KEGG's reference pathway by orthology. The organism may not use every step.
Class: Environmental Information Processing > Signaling molecules and interaction

[Interactions and regulation (reference wiring, genes placed by orthology)]
* Acetylcholine activates chrm3b group (chrm3b, chrm2a, chrm3a, chrm4b, chrm5b, chrm5a, 125015408 [CHRM2], 125000614 [CHRM4]).
* L-Adrenaline/L-Noradrenaline activates adra1aa group (adra1aa, adra1d, adra2a, adra2b, adra2c, adra2db, adrb1, adrb2a, adrb3a, 124996288 [ADRA1A], 125008422 [ADRA1B], 125021496 [ADRA1B], 125018540 [ADRA2A], 124996284 [ADRA2B], 125003972 [ADRA2C], 125005497 [ADRA2C], 125021718 [ADRB2]).
* Dopamine activates drd1a group (drd1a, drd1b, drd2a, drd2l, drd3, drd4b, 125004308 [DRD1], 125015014 [DRD4], 125022396 [DRD5]).
* ghrl activates ghsra.
* zmp:0000001088 group (zmp:0000001088, f2, 125006349 [PRSS1_2_3], 125006628 [PRSS1_2_3], 125006981 [PRSS1_2_3], 125012445 [PRSS1_2_3], 125012515 [PRSS1_2_3], 125016015 [PRSS1_2_3], 125016016 [PRSS1_2_3], 125016017 [PRSS1_2_3], 125016460 [PRSS1_2_3], 125016461 [PRSS1_2_3], 125016495 [PRSS1_2_3], 125016496 [PRSS1_2_3], 125017007 [PRSS1_2_3], 125017022 [PRSS1_2_3], 125017598 [PRSS1_2_3], 125020044 [PRSS1_2_3], 125020554 [PRSS1_2_3], 125011737 [GZMA], 125012742 [GZMA], 125012743 [GZMA], 125012744 [GZMA], 125012745 [GZMA], 125012747 [GZMA], 125012748 [GZMA]) activates f2r group (f2r, f2rl1.2, f2rl2, 124996384 [F2R], 124996386 [F2RL1], 124996157 [F2RL2], 125007830 [F2RL3]).
* uts2d/125017302 [UTS2] activates uts2r4 group (uts2r4, uts2r3, uts2r1, 125022551 [UTS2R]).
* avp activates avpr1aa/124999736 [AVPR1A].
* Anandamide/2-Arachidonoylglycerol activates cnr1/cnr2/125023131 [CNR1].
* 2-Acetyl-1-alkyl-sn-glycero-3-phosphocholine activates ptafr.
* calca group (calca, adma, adm2a, adm2b, 125014358 [CALC], 125000222 [IAPP]) activates calcr/calcrla/calcrl2.
* crhb/crha/ucn3l activates crhr1/crhr2/125023015 [CRHR1].
* Calcitonin activates calcr/calcrla/calcrl2.
* lypd6 activates chrna2b group (chrna2b, chrna3, chrna4b, chrna5, chrna6, chrna9a, chrna10a, chrnb1, chrnb1l, chrnb5a, chrnb2, chrnb3a, chrnb4, chrnd, chrne, chrng, 125017601 [CHRNA1], 125018325 [CHRNA1], 125000999 [CHRNA2], 125007635 [CHRNA6], 125008139 [CHRNA9], 125021653 [CHRNA10], 125007647 [CHRNB2], 125008453 [CHRNB3]).
* N-Acetylaspartylglutamate activates grin1a group (grin1a, grin1b, grin2aa, grin2ba, grin2bb, grin2ca, grin2db, grin2da, grin3a, grin3bb, 125021965 [GRIN2C], 125023164 [GRIN3B]).
* 4-Aminobutanoate activates gabra6a group (gabra6a, gabra4, gabra5, gabra6b, gabra1, gabra3, gabrb2a, gabrb3, gabrd, gabrg2, gabrg1, gabrr3a, gabrr2a, gabrb4, 125000767 [GABRA], 125008459 [GABRA], 125000766 [GABRB], 125021726 [GABRB], 125000768 [GABRG], 125008892 [GABRG], 124995400 [GABRR], 125024076 [GABRR]).
* Acetylcholine activates chrna2b group.
* Serotonin activates htr1ab group (htr1ab, htr1aa, htr1fa, htr1d, htr1b, htr2cl1, htr2b, htr2aa, htr5ab, htr6, htr7c, htr7a, 124998622 [HTR1]).
* Histamine activates hrh1 group (hrh1, hrh2a, hrh2b, 125011104 [HRH3]).
* nmu/nms activates nmur3 group (nmur3, nmur1a, 125010222 [NMUR1], 125019073 [NMUR1]).
* npffl/npvf activates npffr1l2 group (npffr1l2, npffr2a, 124996801 [NPFFR2], 125001526 [NPFFR2]).
* prlh2 activates prlhr2a group (prlhr2a, prlh2r, 124996315 [PRLHR], si:dkey-202l22.3).
* pmchl/pmch activates mchr1b/mchr1a/mchr2b.
* gnrh2/gnrh3 activates gnrhr4 group (gnrhr4, gnrhr1, 125004978 [GNRHR], 125005473 [GNRHR]).
* trh activates trhr2 group (trhr2, trhra, trhrb, 125018127 [TRHR]).
* gip activates gipr.
* gcgb/125000891 [GCG] activates gcgra/gcgrb/125023043 [GCGR].
* gcgb/125000891 [GCG] activates 125022854 [GLP2R].
* ATP/UTP/ADP activates p2rx2 group (p2rx2, p2rx3b, p2rx3a, p2rx4b, p2rx5, p2rx7, 125013606 [P2RX5]).
* L-Glutamate activates gria1a group (gria1a, gria2b, gria3b, gria3a, gria4a, gria4b, grik1a, grik2, grik3, grik4, grik5, grid1a, grid1b, grid2, grin1a, grin1b, grin2aa, grin2ba, grin2bb, grin2ca, grin2db, grin2da, grin3a, grin3bb, 125021657 [GRIA1], 125003900 [GRIA2], 125014067 [GRIK1], 124998971 [GRIK2], 125020352 [GRIK5], 125021965 [GRIN2C], 125023164 [GRIN3B]).
* L-Aspartate activates gria1a group.
* L-Cysteate activates gria1a group.
* L-Homocysteic acid activates gria1a group.
* apela activates aplnrb/aplnra/aplnr2.
* agt activates agtr1b/agtr2.
* npy group (npy, pyya, 125016477 [NPY], 125022081 [PYY]) activates npy8ar group (npy8ar, npy8br, npy2r, npy7r, npy2rl, gpr83, 125018751 [NPY4R]).
* npb activates npbwr2b.
* cga activates fshr.
* lhb/cga/125018423 [LHB] activates lhcgr/125018838 [LHCGR].
* cga activates tshr/124997009 [TSHR].
* gpha2/gphb5/125019990 [GPHB5] activates tshr/124997009 [TSHR].
* Melatonin activates mtnr1aa group (mtnr1aa, mtnr1c, mtnr1al, mtnr1bb).
* 1-Acyl-sn-glycerol 3-phosphate activates lpar4 group (lpar4, lpar1, lpar2a, lpar3, 125012719 [LPAR4], 125013607 [LPAR4], 125013896 [LPAR4], 125004462 [LPAR2]).
* ghrh activates ghrhrl.
* pth2 activates pth1r/pth3r/pth2ra.
* adcyap1a/adcyap1b activates adcyap1r1b/125010551 [ADCYAP1R1].
* Glycine activates glra1 group (glra1, glra2, glrbb, 125004478 [GLRB]).
* beta-Alanine activates glra1 group.
* Taurine activates glra1 group.
* N-Arachidonyldopamine activates trpv1/125013440 [TRPV1].
* nmbb/nmba/124996875 [GRP] activates nmbr/grpr/125017967 [GRPR].
* kng1 activates bdkrb1 group (bdkrb1, 125023216 [BDKRB2], 125023232 [BDKRB2], 125023233 [BDKRB2], 125023234 [BDKRB2], 125023870 [BDKRB2], 125023972 [BDKRB2]).
* Bombesin activates nmbr/grpr/125017967 [GRPR].
* nts activates ntsr1.
* pdyn/125010764 [PENK] activates oprd1b group (oprd1b, oprd1a, oprk1, oprm1, oprl1, 125024419 [OPRK1]).
* Morphine activates oprd1b group.
* Endomorphin-1/Endomorphin-2 activates oprd1b group.
* Prostaglandin E2 activates ptger1c group (ptger1c, ptger2a, ptger3, ptger4b, ptger4c, ptger4a, 124997263 [PTGER1], 125001097 [PTGER1], 125008949 [PTGER4]).
* Sphingosine 1-phosphate/Sphinganine 1-phosphate activates s1pr1 group (s1pr1, s1pr3a, s1pr2, s1pr4, s1pr5a, s1pr5b, 124997100 [S1PR3]).
* Leukotriene B4 activates ltb4r2b.
* N-Oleoyldopamine activates trpv1/125013440 [TRPV1].
* Anandamide activates trpv1/125013440 [TRPV1].
* Porphyrin activates tspo.
* Palmitoylethanolamide activates trpv1/125013440 [TRPV1].
* c5 activates c5ar1.
* oxt activates oxtra/oxtrb.
* sst1.1 group (sst1.1, sst1.2, sst5, sst7) activates sstr2a group (sstr2a, sstr3a, sst3b, 124997791 [SSTR1], 125022101 [SSTR2]).
* hcrt activates hcrtr2.
* Prostaglandin F2alpha activates ptgfr.
* Prostaglandin I2 activates ptgir.
* Thromboxane A2 activates tbxa2r.
* rln1 group (rln1, rln3b, insl5a, insl3, 125011081 [INSL5]) activates rxfp1 group (rxfp1, rxfp2a, rxfp3, rxfp3.3a2, rxfp3.3a1, rxfp3.2b, 125010837 [RXFP3], 125014342 [RXFP3], 125020222 [RXFP3]).
* L-Glutamate/L-Aspartate/L-Cysteate activates grm1a group (grm1a, grm1b, grm2a, grm2b, grm3, grm5b, grm5a, grm6b, grm8a, 125015513 [GRM8]).
* gh1/smtla activates ghrb/ghra/125000657 [GHR].
* Cortisol activates nr3c1/125021700 [NR3C1].
* Triiodothyronine/Thyroxine activates thrab/thrb/124997410 [THRA].
* edn1 group (edn1, edn2, edn3b, si:ch211-202p1.5, 125016554 [EDN2], 125006907 [EDN3]) activates ednraa/125014738 [EDNRA].
* gal activates galr1b group (galr1b, galr1a, 125011414 [GALR1], 125017079 [GALR1]).
* spx/125015252 [SPX] activates galr1b group.
* tac1/si:ch211-131k2.2 activates tacr1b/tacr1a.
* tac1 activates tacr2.
* tac3a activates tacr3a/tacr3l.
* Adenosine activates adora1b group (adora1b, adora2ab, adora2aa, adora2b, 125006101 [ADORA1], 125006929 [ADORA1], 125023703 [ADORA3]).
* ATP/UTP/ADP activates p2ry2.1 group (p2ry2.1, p2ry1, p2ry4, lpar4, p2ry8, si:dkey-78k11.9, 125014734 [P2RY1], 125017074 [P2RY1], 125013058 [P2RY6], 125020959 [LPAR6], 125012719 [LPAR4], 125013607 [LPAR4], 125013896 [LPAR4], 125013027 [P2RY13]).
* Leukotriene C4/Leukotriene D4/Leukotriene E4 activates cysltr1/cysltr3.
* 4-Aminobutanoate activates gabbr1a group (gabbr1a, gabbr2, gabbr1b, gpr156, 125016899 [GABBR]).
* 125000360 [LEP] activates lepr.
* prl/prl2/125015138 [PRL] activates prlra.
* Progesterone activates pgrmc1/pgrmc2.
* Progesterone activates paqr9.
* Progesterone activates pgrmc1/pgrmc2.

[Genes]
* 125006349: putative trypsin-6 [K01312; EC 3.4.21.4]
* 125006628: trypsin-like [K01312; EC 3.4.21.4]
* 125006981: trypsin-like isoform X1 [K01312; EC 3.4.21.4]
* 125012445: kallikrein-8-like [K01312; EC 3.4.21.4]
* 125012515: kallikrein-8-like [K01312; EC 3.4.21.4]
* 125016015: trypsin-2 [K01312; EC 3.4.21.4]
* 125016016: trypsin-2-like [K01312; EC 3.4.21.4]
* 125016017: trypsin-2-like [K01312; EC 3.4.21.4]
* 125016460: trypsin-3-like [K01312; EC 3.4.21.4]
* 125016461: trypsin-3-like [K01312; EC 3.4.21.4]
* 125016495: trypsin-3 [K01312; EC 3.4.21.4]
* 125016496: trypsin-3 [K01312; EC 3.4.21.4]
* 125017007: trypsin-3-like [K01312; EC 3.4.21.4]
* 125017022: trypsin-3-like isoform X1 [K01312; EC 3.4.21.4]
* 125017598: trypsin I-P1-like [K01312; EC 3.4.21.4]
* zmp:0000001088 (125018579): trypsin [K01312; EC 3.4.21.4]
* 125020044: trypsin-2-like [K01312; EC 3.4.21.4]
* 125020554: trypsin-3-like [K01312; EC 3.4.21.4]
* f2 (125000649): prothrombin [K01313; EC 3.4.21.5]
* 125011737: granzyme K-like [K01352; EC 3.4.21.78]
* 125012742: granzyme A-like [K01352; EC 3.4.21.78]
* 125012743: granzyme K-like [K01352; EC 3.4.21.78]
* 125012744: granzyme A-like [K01352; EC 3.4.21.78]
* 125012745: granzyme A-like [K01352; EC 3.4.21.78]
* 125012747: granzyme K-like [K01352; EC 3.4.21.78]
* 125012748: granzyme A-like [K01352; EC 3.4.21.78]
* kng1 (125009385): kininogen-1 [K03898]
* 124996384: coagulation factor II (thrombin) receptor [K03914]
* f2r (125011780): proteinase-activated receptor 1 [K03914]
* 125023216: bradykinin receptor B2 [K03916]
* 125023232: bradykinin receptor B2 [K03916]
* 125023233: bradykinin receptor B2 [K03916]
* 125023234: bradykinin receptor B2 [K03916]
* 125023870: bradykinin receptor B2 [K03916]
* bdkrb1 (125023916): B1 bradykinin receptor [K03916]
* 125023972: bradykinin receptor B2 [K03916]
* 125003431: complement C3-like isoform X1 [K03990]
* 125003432: complement C3-like isoform X1 [K03990]
* 125003434: complement C3-like isoform X1 [K03990]
* c5 (125012836): complement C5 [K03994]
* c5ar1 (125013384): C5a anaphylatoxin chemotactic receptor 1 [K04010]
* chrm3b (125022848): muscarinic acetylcholine receptor M1 [K04129]
* chrm2a (125000372): muscarinic acetylcholine receptor M2a [K04130]
* 125015408: muscarinic acetylcholine receptor M2 [K04130]
* chrm3a (125019286): muscarinic acetylcholine receptor M3 [K04131]
* 125000614: muscarinic acetylcholine receptor M4 [K04132]
* chrm4b (125014879): muscarinic acetylcholine receptor M4 [K04132]
* chrm5b (124999513): muscarinic acetylcholine receptor M5b [K04133]
* chrm5a (125023936): muscarinic acetylcholine receptor M5a [K04133]
* 124996288: alpha-1A adrenergic receptor-like [K04135]
* adra1aa (125011748): adrenoceptor alpha 1Aa [K04135]
* 125008422: alpha-1A adrenergic receptor-like [K04136]
* 125021496: alpha-1A adrenergic receptor-like [K04136]
* adra1d (125000228): alpha-1D adrenergic receptor [K04137]
* adra2a (125000851): adrenergic receptor alpha-2A [K04138]
* 125018540: adrenergic receptor alpha-2A [K04138]
* 124996284: adrenergic receptor alpha-2B [K04139]
* adra2b (125011975): adrenergic receptor alpha-2B [K04139]
* adra2c (125000060): adrenergic receptor alpha-2C [K04140]
* 125003972: adrenergic receptor alpha-2C [K04140]
* 125005497: adrenergic receptor alpha-2C [K04140]
* adra2db (125008706): adrenergic receptor alpha-2C [K04140]
* adrb1 (125022000): adrenergic receptor beta-1 [K04141]
* adrb2a (125008651): adrenergic receptor beta-2 [K04142]
* 125021718: adrenergic receptor beta-2 [K04142]
* adrb3a (125012851): adrenergic receptor beta-3 [K04143]
* 125004308: dopamine receptor D1 [K04144]
* drd1a (125007689): dopamine receptor D1 [K04144]
* drd1b (125021855): dopamine receptor D1 [K04144]
* drd2a (125014134): dopamine receptor D2 [K04145]
* drd2l (125015828): dopamine receptor D2 [K04145]
* drd3 (125024391): dopamine receptor D3 [K04146]
* drd4b (125005005): dopamine receptor D4 [K04147]
* 125015014: dopamine receptor D4 [K04147]
* hrh1 (125006228): histamine receptor H1 [K04149]
* hrh2a (125008227): histamine receptor H2 [K04150]
* hrh2b (125020796): histamine receptor H2 [K04150]
* 125011104: histamine H3 receptor-like [K04151]
* htr1ab (124996773): 5-hydroxytryptamine receptor 1 [K04153]
* 124998622: 5-hydroxytryptamine receptor 1 [K04153]
* htr1aa (125011584): 5-hydroxytryptamine receptor 1 [K04153]
* htr1fa (125017727): 5-hydroxytryptamine receptor 1 [K04153]
* htr1d (125023251): 5-hydroxytryptamine receptor 1 [K04153]
* htr1b (125023829): 5-hydroxytryptamine receptor 1 [K04153]
* htr2cl1 (124997858): 5-hydroxytryptamine receptor 2 [K04157]
* htr2b (125009255): 5-hydroxytryptamine receptor 2 [K04157]
* htr2aa (125017818): 5-hydroxytryptamine receptor 2 [K04157]
* htr5ab (124995742): 5-hydroxytryptamine receptor 5 [K04161]
* htr6 (124998056): 5-hydroxytryptamine receptor 6 [K04162]
* htr7c (125011738): 5-hydroxytryptamine receptor 7 [K04163]
* htr7a (125018593): 5-hydroxytryptamine receptor 7 [K04163]
* agtr1b (124995725): type-1 angiotensin II receptor A [K04166]
* agtr2 (125008695): angiotensin II receptor type 2 [K04167]
* nmbr (124998891): neuromedin B receptor [K04168]
* grpr (125005629): gastrin-releasing peptide receptor [K04169]
* 125017967: gastrin-releasing peptide receptor [K04169]
* aplnrb (124997142): apelin receptor [K04174]
* aplnra (125012916): apelin receptor [K04174]
* aplnr2 (125014499): apelin receptor [K04174]
* cckbra (125000792): cholecystokinin A receptor [K04194]
* cckbrb (125017247): cholecystokinin A receptor [K04194]
* cckar (125022536): cholecystokinin A receptor [K04194]
* ednraa (125004390): endothelin receptor type Aa [K04197]
* 125014738: endothelin receptor type B-like [K04197]
* mc1r (125004966): melanocortin 1 receptor [K04199]
* mc2r (125016670): melanocortin 2 receptor [K04200]
* mc4r (125024417): melanocortin 4 receptor [K04202]
* npy8ar (124996718): neuropeptide Y receptor type 1 [K04204]
* npy8br (125011641): neuropeptide Y receptor type 1 [K04204]
* npy2r (125000069): neuropeptide Y receptor type 2 [K04205]
* npy7r (125007729): neuropeptide Y receptor type 2 [K04205]
* npy2rl (125009380): neuropeptide Y receptor type 2 [K04205]
* 125018751: neuropeptide Y receptor type 4 [K04206]
* gpr83 (125001180): G protein-coupled receptor 83 [K04210]
* ntsr1 (125003601): neurotensin receptor 1 [K04211]
* oprd1b (125015768): delta-type opioid receptor [K04213]
* oprd1a (125020622): delta-type opioid receptor [K04213]
* oprk1 (125010695): kappa-type opioid receptor [K04214]
* 125024419: kappa-type opioid receptor [K04214]
* oprm1 (125019319): mu-type opioid receptor [K04215]
* oprl1 (125019382): nociceptin receptor [K04216]
* 124997791: somatostatin receptor type 1-like [K04217]
* 125022101: somatostatin receptor 2 [K04218]
* sstr2a (125022873): somatostatin receptor 2 [K04218]
* sstr3a (124997296): somatostatin receptor 3 [K04219]
* sst3b (125003858): somatostatin receptor 3 [K04219]
* tacr1b (124996266): tachykinin receptor 1 [K04222]
* tacr1a (125011715): tachykinin receptor 1 [K04222]
* tacr2 (125006003): tachykinin receptor 2 [K04223]
* tacr3a (125000302): tachykinin receptor 3 [K04224]
* tacr3l (125004628): tachykinin receptor 3 [K04224]
* 124999736: arg8-vasotocin receptor-like [K04226]
* avpr1aa (125015548): arginine vasopressin receptor 1Aa [K04226]
* oxtra (125006793): oxytocin receptor [K04229]
* oxtrb (125007178): oxytocin receptor [K04229]
* galr1b (125005212): galanin receptor 1 [K04230]
* 125011414: galanin receptor 1 [K04230]
* 125017079: galanin receptor 1 [K04230]
* galr1a (125020187): galanin receptor 1 [K04230]
* f2rl1.2 (124996385): coagulation factor II (thrombin) receptor-like 1 [K04234]
* 124996386: coagulation factor II (thrombin) receptor-like 1 [K04234]
* 124996157: coagulation factor II (thrombin) receptor-like 2 [K04235]
* f2rl2 (125011781): coagulation factor II (thrombin) receptor-like 2 [K04235]
* 125007830: coagulation factor II (thrombin) receptor-like 3 [K04236]
* hcrtr2 (125019260): hypocretin (orexin) receptor 2 [K04239]
* npffr1l2 (125011750): neuropeptide FF receptor 1 [K04240]
* uts2r4 (125004010): urotensin 2 receptor [K04241]
* uts2r3 (125016498): urotensin 2 receptor [K04241]
* 125022551: urotensin 2 receptor [K04241]
* uts2r1 (125022633): urotensin 2 receptor [K04241]
* fshr (125021929): follicle stimulating hormone receptor [K04247]
* 125018838: lutropin-choriogonadotropic hormone receptor [K04248]
* lhcgr (125019069): lutropin-choriogonadotropic hormone receptor [K04248]
* 124997009: thyrotropin receptor [K04249]
* tshr (124998990): thyrotropin receptor [K04249]
* 124997263: prostaglandin E receptor 1 [K04258]
* ptger1c (124997620): prostaglandin E receptor 1 [K04258]
* 125001097: prostaglandin E receptor 1 [K04258]
* ptger2a (125000805): prostaglandin E receptor 2 [K04259]
* ptger3 (125009401): prostaglandin E receptor 3 [K04260]
* ptger4b (124996908): prostaglandin E receptor 4 [K04261]
* 125008949: prostaglandin E receptor 4 [K04261]
* ptger4c (125010170): prostaglandin E receptor 4 [K04261]
* ptger4a (125011614): prostaglandin E receptor 4 [K04261]
* ptgfr (125009624): prostaglandin F receptor [K04262]
* ptgir (125014150): prostacyclin receptor isoform X1 [K04263]
* tbxa2r (125009937): thromboxane A2 receptor [K04264]
* adora1b (124997681): adenosine receptor A1b [K04265]
* 125006101: adenosine receptor A1-like [K04265]
* 125006929: adenosine receptor A1 [K04265]
* adora2ab (124996265): adenosine A2a receptor B [K04266]
* adora2aa (125011613): adenosine A2a receptor A [K04266]
* adora2b (125020931): adenosine receptor A2b [K04267]
* 125023703: adenosine receptor A3 [K04268]
* p2ry2.1 (125013221): P2Y purinoceptor 2 [K04269]
* si:dkey-78k11.9 (125003824): P2Y purinoceptor 1 [K04270]
* p2ry1 (125014070): P2Y purinoceptor 1 [K04270]
* 125014734: P2Y purinoceptor 1 [K04270]
* 125017074: P2Y purinoceptor 1 [K04270]
* p2ry4 (125007678): P2Y purinoceptor 4 [K04271]
* 125013058: P2Y purinoceptor 6 [K04272]
* 125020959: lysophosphatidic acid receptor 6-like [K04273]
* lpar4 (125007762): lysophosphatidic acid receptor 4 [K04275]
* 125012719: lysophosphatidic acid receptor 4 [K04275]
* 125013607: lysophosphatidic acid receptor 4 [K04275]
* 125013896: lysophosphatidic acid receptor 4 [K04275]
* cnr1 (124999240): cannabinoid receptor 1 [K04277]
* 125023131: cannabinoid receptor 1 [K04277]
* cnr2 (125015869): cannabinoid receptor 2 [K04278]
* ptafr (125023134): platelet-activating factor receptor [K04279]
* 125004978: gonadotropin-releasing hormone receptor [K04280]
* 125005473: gonadotropin-releasing hormone receptor [K04280]
* gnrhr4 (125014396): gonadotropin-releasing hormone receptor [K04280]
* gnrhr1 (125015805): gonadotropin-releasing hormone receptor [K04280]
* trhr2 (125014394): thyrotropin-releasing hormone receptor [K04282]
* trhra (125015756): thyrotropin-releasing hormone receptor [K04282]
* 125018127: thyrotropin-releasing hormone receptor [K04282]
* trhrb (125019509): thyrotropin-releasing hormone receptor [K04282]
* ghsra (125023679): growth hormone secretagogue receptor [K04284]
* mtnr1aa (125004804): melatonin receptor type 1A [K04285]
* mtnr1c (125007674): melatonin receptor type 1A [K04285]
* mtnr1al (125007690): melatonin receptor type 1A [K04285]
* mtnr1bb (125020888): melatonin receptor type 1B [K04286]
* s1pr1 (125009807): sphingosine 1-phosphate receptor 1 [K04288]
* lpar1 (124996600): lysophosphatidic acid receptor 1 [K04289]
* 124997100: sphingosine 1-phosphate receptor 3 [K04290]
* s1pr3a (125009482): sphingosine 1-phosphate receptor 3 [K04290]
* lpar2a (124997426): lysophosphatidic acid receptor 2a isoform X1 [K04291]
* 125004462: lysophosphatidic acid receptor 2 [K04291]
* s1pr2 (124997712): sphingosine 1-phosphate receptor 2 [K04292]
* s1pr4 (125008943): sphingosine 1-phosphate receptor 4 [K04293]
* lpar3 (125009350): lysophosphatidic acid receptor 3 [K04294]
* s1pr5a (124998260): sphingosine 1-phosphate receptor 5 [K04295]
* s1pr5b (125003833): sphingosine 1-phosphate receptor 5 [K04295]
* ltb4r2b (125010168): leukotriene B4 receptor 2 [K04297]
* rxfp1 (125007646): relaxin family peptide receptor 1 [K04306]
* rxfp2a (125020699): relaxin family peptide receptor 2 [K04307]
* 124996315: prolactin releasing hormone receptor [K04314]
* prlhr2a (125011618): prolactin releasing hormone receptor [K04314]
* si:dkey-202l22.3 (125013939): prolactin releasing hormone receptor [K04314]
* prlh2r (125023949): prolactin releasing hormone receptor [K04314]
* mchr1b (124997826): melanin-concentrating hormone receptor 1 [K04320]
* mchr1a (125004476): melanin-concentrating hormone receptor 1 [K04320]
* cysltr1 (125007720): cysteinyl leukotriene receptor 1 [K04322]
* cysltr3 (125009488): cysteinyl leukotriene receptor 1 [K04322]
* calcr (125020458): calcitonin receptor [K04576]
* calcrla (125017498): calcitonin gene-related peptide type 1 receptor [K04577]
* calcrl2 (125017958): calcitonin gene-related peptide type 1 receptor [K04577]
* crhr1 (124998300): corticotropin releasing hormone receptor 1 [K04578]
* 125023015: corticotropin releasing hormone receptor 1 [K04578]
* crhr2 (125010122): corticotropin releasing hormone receptor 2 [K04579]
* gipr (125013327): gastric inhibitory polypeptide receptor [K04580]
* 125022854: glucagon-like peptide 2 receptor [K04582]
* gcgra (124997228): glucagon receptor [K04583]
* gcgrb (125000175): glucagon receptor [K04583]
* 125023043: glucagon receptor [K04583]
* ghrhrl (125009473): growth hormone releasing hormone receptor [K04584]
* pth1r (125011324): parathyroid hormone receptor 1 [K04585]
* pth3r (125022787): parathyroid hormone receptor 1 [K04585]
* pth2ra (125017699): parathyroid hormone receptor 2 [K04586]
* adcyap1r1b (125009733): pituitary adenylate cyclase-activating polypeptide type I receptor [K04587]
* 125010551: pituitary adenylate cyclase-activating polypeptide type I receptor [K04587]
* 125000834: secretin receptor [K04588]
* grm1a (124999070): metabotropic glutamate receptor 1 [K04603]
* grm1b (125023521): metabotropic glutamate receptor 1 [K04603]
* grm5b (125012977): metabotropic glutamate receptor 5 [K04604]
* grm5a (125021749): metabotropic glutamate receptor 5 [K04604]
* grm2a (125006287): metabotropic glutamate receptor 2 [K04605]
* grm2b (125006676): metabotropic glutamate receptor 2 [K04605]
* grm3 (125014955): metabotropic glutamate receptor 3 [K04606]
* grm6b (125007237): metabotropic glutamate receptor 6 [K04608]
* grm8a (124999927): metabotropic glutamate receptor 8 [K04610]
* 125015513: metabotropic glutamate receptor 8 [K04610]
* 125016899: gamma-aminobutyric acid type B receptor [K04615]
* gabbr1a (125017003): gamma-aminobutyric acid type B receptor [K04615]
* gabbr2 (125020144): gamma-aminobutyric acid type B receptor [K04615]
* gabbr1b (125020390): gamma-aminobutyric acid type B receptor [K04615]
* gpr156 (125017631): gamma-aminobutyric acid type B receptor-like [K04617]
* 125017601: acetylcholine receptor subunit alpha-like [K04803]
* 125018325: acetylcholine receptor subunit alpha [K04803]
* chrna2b (124998732): nicotinic acetylcholine receptor alpha-2 [K04804]
* 125000999: nicotinic acetylcholine receptor alpha-2 [K04804]
* chrna3 (125005450): nicotinic acetylcholine receptor alpha-3 [K04805]
* chrna4b (125021250): nicotinic acetylcholine receptor alpha-4 [K04806]
* chrna5 (125005454): nicotinic acetylcholine receptor alpha-5 [K04807]
* chrna6 (125004782): nicotinic acetylcholine receptor alpha-6 [K04808]
* 125007635: nicotinic acetylcholine receptor alpha-6 [K04808]
* chrna9a (125004290): nicotinic acetylcholine receptor alpha-9 [K04810]
* 125008139: nicotinic acetylcholine receptor alpha-9 [K04810]
* chrna10a (125014119): nicotinic acetylcholine receptor alpha-10 [K04811]
* 125021653: nicotinic acetylcholine receptor alpha-10 [K04811]
* chrnb1 (125014471): nicotinic acetylcholine receptor beta-1 [K04812]
* chrnb1l (125015798): nicotinic acetylcholine receptor beta-1 [K04812]
* chrnb5a (125000449): nicotinic acetylcholine receptor beta-2 [K04813]
* 125007647: nicotinic acetylcholine receptor beta-2 [K04813]
* chrnb2 (125016417): nicotinic acetylcholine receptor beta-2 [K04813]
* chrnb3a (125004440): nicotinic acetylcholine receptor beta-3 [K04814]
* 125008453: nicotinic acetylcholine receptor beta-3 [K04814]
* chrnb4 (125004977): nicotinic acetylcholine receptor beta-4 [K04815]
* chrnd (125024474): nicotinic acetylcholine receptor delta [K04816]
* chrne (125021120): nicotinic acetylcholine receptor epsilon [K04817]
* chrng (125010864): nicotinic acetylcholine receptor gamma [K04818]
* nmur3 (125007387): neuromedin U receptor 1 [K05052]
* nmur1a (125009550): neuromedin U receptor 1 [K05052]
* 125010222: neuromedin U receptor 1 [K05052]
* 125019073: neuromedin U receptor 1 [K05052]
* mchr2b (125007641): melanin-concentrating hormone receptor 2 [K05054]
* lepr (125009632): leptin receptor [K05062]
* ghrb (124996920): growth hormone receptor [K05080]
* 125000657: growth hormone receptor [K05080]
* ghra (125012913): growth hormone receptor [K05080]
* prlra (124996589): prolactin receptor [K05081]
* 125000767: gamma-aminobutyric acid receptor subunit alpha [K05175]
* gabra6a (125007884): gamma-aminobutyric acid receptor subunit alpha [K05175]
* 125008459: gamma-aminobutyric acid receptor subunit alpha [K05175]
* gabra4 (125008492): gamma-aminobutyric acid receptor subunit alpha [K05175]
* gabra5 (125009409): gamma-aminobutyric acid receptor subunit alpha [K05175]
* gabra6b (125020923): gamma-aminobutyric acid receptor subunit alpha [K05175]
* gabra1 (125020924): gamma-aminobutyric acid receptor subunit alpha [K05175]
* gabra3 (125021218): gamma-aminobutyric acid receptor subunit alpha [K05175]
* 125000766: gamma-aminobutyric acid receptor subunit beta [K05181]
* gabrb2a (125007882): gamma-aminobutyric acid receptor subunit beta [K05181]
* gabrb3 (125009407): gamma-aminobutyric acid receptor subunit beta [K05181]
* 125021726: gamma-aminobutyric acid receptor subunit beta [K05181]
* gabrd (125020808): gamma-aminobutyric acid receptor subunit delta [K05184]
* 125000768: gamma-aminobutyric acid receptor subunit gamma [K05186]
* 125008892: gamma-aminobutyric acid receptor subunit gamma [K05186]
* gabrg2 (125020922): gamma-aminobutyric acid receptor subunit gamma [K05186]
* gabrg1 (125023546): gamma-aminobutyric acid receptor subunit gamma [K05186]
* 124995400: gamma-aminobutyric acid receptor subunit rho [K05190]
* gabrr3a (125020762): gamma-aminobutyric acid receptor subunit rho [K05190]
* gabrr2a (125023947): gamma-aminobutyric acid receptor subunit rho [K05190]
* 125024076: gamma-aminobutyric acid receptor subunit rho [K05190]
* gabrb4 (125021055): gamma-aminobutyric acid receptor subunit theta [K05192]
* glra1 (125007821): glycine receptor alpha-1 [K05193]
* glra2 (125018105): glycine receptor alpha-2 [K05194]
* 125004478: glycine receptor beta [K05196]
* glrbb (125008423): glycine receptor beta [K05196]
* gria1a (125007870): glutamate receptor 1 [K05197]
* 125021657: glutamate receptor 1 [K05197]
* 125003900: glutamate receptor 2 [K05198]
* gria2b (125007790): glutamate receptor 2 [K05198]
* gria3b (125007850): glutamate receptor 3 [K05199]
* gria3a (125020809): glutamate receptor 3 [K05199]
* gria4a (125013125): glutamate receptor 4 [K05200]
* gria4b (125021672): glutamate receptor 4 [K05200]
* 125014067: glutamate receptor, ionotropic kainate 1 [K05201]
* grik1a (125021324): glutamate receptor, ionotropic kainate 1 [K05201]
* 124998971: glutamate receptor, ionotropic kainate 2 [K05202]
* grik2 (125015945): glutamate receptor, ionotropic kainate 2 [K05202]
* grik3 (125016619): glutamate receptor, ionotropic kainate 3 [K05203]
* grik4 (125013978): glutamate receptor, ionotropic kainate 4 [K05204]
* grik5 (125016295): glutamate receptor, ionotropic kainate 5 [K05205]
* 125020352: glutamate receptor, ionotropic kainate 5 [K05205]
* grid1a (125019192): glutamate receptor delta-1 subunit [K05206]
* grid1b (125022381): glutamate receptor delta-1 subunit [K05206]
* grid2 (125011817): glutamate receptor delta-2 subunit [K05207]
* grin1a (124996406): glutamate receptor ionotropic, NMDA 1 [K05208]
* grin1b (125011911): glutamate receptor ionotropic, NMDA 1 [K05208]
* grin2aa (124997793): glutamate receptor ionotropic, NMDA 2A [K05209]
* grin2ba (124997846): glutamate receptor ionotropic, NMDA 2B [K05210]
* grin2bb (125004410): glutamate receptor ionotropic, NMDA 2B [K05210]
* grin2ca (124997504): glutamate receptor ionotropic, NMDA 2C [K05211]
* 125021965: glutamate receptor ionotropic, NMDA 2C [K05211]
* grin2db (125015973): glutamate receptor ionotropic, NMDA 2D [K05212]
* grin2da (125020473): glutamate receptor ionotropic, NMDA 2D [K05212]
* grin3a (124996285): glutamate receptor ionotropic, NMDA 3A [K05213]
* grin3bb (125009547): glutamate receptor ionotropic, NMDA 3B [K05214]
* 125023164: glutamate receptor ionotropic, NMDA 3B [K05214]
* p2rx2 (125012382): P2X purinoceptor 2 [K05216]
* p2rx3b (125004479): P2X purinoceptor 3 [K05217]
* p2rx3a (125007988): P2X purinoceptor 3 [K05217]
* p2rx4b (125012897): P2X purinoceptor 4 [K05218]
* 125013606: P2X purinoceptor 5 [K05219]
* p2rx5 (125020823): P2X purinoceptor 5 [K05219]
* p2rx7 (125011984): P2X purinoceptor 7 [K05220]
* 125013440: transient receptor potential cation channel subfamily V member 1 [K05222]
* trpv1 (125020917): transient receptor potential cation channel subfamily V member 1 [K05222]
* nmbb (125005605): neuromedin B [K05223]
* nmba (125014620): neuromedin B [K05223]
* 124996875: gastrin-releasing peptide [K05224]
* edn3b (124997636): endothelin-3b [K05227]
* 125006907: endothelin-3 isoform X1 [K05227]
* pmchl (124996756): pro-melanin-concentrating hormone [K05229]
* pmch (125000318): pro-melanin-concentrating hormone [K05229]
* 125016477: neuropeptide Y [K05232]
* npy (125020122): neuropeptide Y [K05232]
* pyya (124997339): peptide YY [K05233]
* 125022081: peptide YY [K05233]
* nts (125015030): neurotensin [K05235]
* sst1.1 (125013633): somatostatin [K05237]
* sst1.2 (125013641): somatostatin [K05237]
* sst5 (125015232): somatostatin [K05237]
* sst7 (125015527): cortistatin [K05238]
* tac1 (125019649): tachykinin 1 [K05239]
* tac3a (124995950): tachykinin 3 [K05240]
* si:ch211-131k2.2 (125022157): tachykinin 4 [K05241]
* avp (125011604): vasopressin-neurophysin 2-copeptin [K05242]
* oxt (125011603): oxytocin-neurophysin 1 [K05243]
* gal (125015021): galanin [K05244]
* hcrt (124998095): hypocretin (orexin) neuropeptide [K05246]
* npffl (125006990): neuropeptide FF-amide peptide [K05247]
* 125017302: urotensin 2 [K05248]
* nmu (125009582): neuromedin U [K05249]
* gnrh2 (125006868): gonadotropin-releasing hormone [K05252]
* gnrh3 (125018947): gonadotropin-releasing hormone [K05252]
* trh (125007003): thyrotropin-releasing hormone [K05253]
* ghrl (125006293): ghrelin [K05254]
* crhb (124995877): corticotropin-releasing hormone [K05256]
* crha (125010381): corticotropin-releasing hormone [K05256]
* ucn3l (125000129): urocortin 2/3 [K05257]
* gip (125022582): gastric inhibitory polypeptide [K05258]
* 125000891: glucagon [K05259]
* gcgb (125018156): glucagon [K05259]
* ghrh (125007076): growth hormone-releasing hormone [K05260]
* adcyap1a (124995873): pituitary adenylate cyclase-activating polypeptide [K05262]
* adcyap1b (125010698): pituitary adenylate cyclase-activating polypeptide [K05262]
* 125018899: vasoactive intestinal peptide [K05264]
* 124998023: motilin receptor [K05266]
* mlnr (125013656): motilin receptor [K05266]
* npb (125004634): preproneuropeptide B [K05267]
* prlh2 (124995783): prolactin-releasing peptide [K05269]
* 125000360: leptin [K05424]
* gh1 (124997264): growth hormone [K05438]
* smtla (125013566): growth hormone [K05438]
* prl (124998163): prolactin [K05439]
* prl2 (125000262): prolactin [K05439]
* 125015138: prolactin [K05439]
* 124997410: thyroid hormone receptor alpha isoform X1 [K05547]
* thrab (125023018): thyroid hormone receptor alpha-B isoform X1 [K05547]
* tspo (125006095): translocator protein [K05770]
* nr3c1 (125008330): glucocorticoid receptor [K05771]
* 125021700: glucocorticoid receptor-like isoform X1 [K05771]
* 125022396: D(5)-like dopamine receptor [K05840]
* 125000222: islet amyloid polypeptide [K08039]
* thrb (125019625): thyroid hormone receptor beta isoform X1 [K08362]
* kiss1ra (125010124): KISS1 receptor [K08374]
* 124996801: neuropeptide FF receptor 2 [K08375]
* 125001526: neuropeptide FF receptor 2 [K08375]
* npffr2a (125011590): neuropeptide FF receptor 2 [K08375]
* npbwr2b (125002746): neuropeptides B/W receptor 2 [K08377]
* p2ry8 (125017309): P2Y purinoceptor 8 [K08386]
* 125013027: P2Y purinoceptor 13-like [K08388]
* rxfp3 (124996777): relaxin family peptide receptor 3 [K08397]
* rxfp3.3a2 (125005472): relaxin family peptide receptor 3 [K08397]
* rxfp3.3a1 (125005529): relaxin family peptide receptor 3 [K08397]
* rxfp3.2b (125009541): relaxin family peptide receptor 3 [K08397]
* 125010837: relaxin family peptide receptor 3 [K08397]
* 125014342: relaxin family peptide receptor 3 [K08397]
* 125020222: relaxin family peptide receptor 3 [K08397]
* 125018423: lutropin subunit beta [K08521]
* lhb (125019096): lutropin subunit beta [K08521]
* cga (125023790): glycoprotein hormones alpha chain [K08522]
* agt (125018573): angiotensinogen [K09821]
* calca (125005548): calcitonin/calcitonin-related polypeptide, alpha [K12332]
* 125014358: calcitonin-1-like isoform X1 [K12332]
* adma (125005359): adrenomedullin A [K12333]
* pdyn (125017922): proenkephalin-B [K15840]
* edn1 (125020049): endothelin-1 [K16366]
* si:ch211-202p1.5 (124998909): endothelin-1 [K16367]
* 125016554: endothelin-2 [K16367]
* edn2 (125019431): endothelin-2 [K16367]
* pgrmc1 (125021468): membrane-associated progesterone receptor component 1 [K17278]
* pgrmc2 (125024207): membrane-associated progesterone receptor component 2 [K17278]
* 125010764: proenkephalin-A-like [K18832]
* rln1 (124996398): relaxin 3 [K22000]
* rln3b (125004786): relaxin 3 [K22000]
* insl5a (125009524): insulin-like 5 [K22001]
* 125011081: insulin-like 5 [K22001]
* insl3 (125011153): insulin-like 5 [K22001]
* pth2 (125023259): tuberoinfundibular peptide of 39 residues [K23143]
* uts2d (125009563): urotensin-2B [K24267]
* adm2a (125000334): protein ADM2a [K25343]
* adm2b (125015043): protein ADM2 [K25343]
* apela (125003795): apelin receptor early endogenous ligand [K25355]
* lypd6 (125000907): Ly-6/uPAR domain-containing protein 6 [K25367]
* gpha2 (125009176): glycoprotein hormone alpha-2 [K25483]
* 125019990: glycoprotein hormone beta-5 [K25484]
* gphb5 (125023915): glycoprotein hormone beta-5 [K25484]
* nms (125018136): neuromedin S [K25690]
* npvf (125020113): pro-FMRFamide-related neuropeptide VF [K25692]
* spx (125000454): spexin [K25694]
* 125015252: spexin [K25694]
* paqr9 (124995375): membrane progestin receptor epsilon [K26170]
* ogfr (124996447): opioid growth factor receptor [K27951]
* 125006112: opioid growth factor receptor [K27951]
* ogfrl1 (125019220): opioid growth factor receptor [K27951]
